# Carbapenem biosynthesis - Deinococcus proteolyticus
KEGG pathway dpt00332
Organism: Deinococcus proteolyticus (Prokaryotes > Bacteria > Deinococcota > Deinococcus)
Genes are placed on KEGG's reference pathway by orthology. The organism may not use every step.
Class: Metabolism > Biosynthesis of other secondary metabolites

Carbapenems are broad-spectrum beta-lactam antibiotics, which are often considered as the antibiotics of last resort. A naturally occurring carbapenem, thienamycin, was first discovered in Streptomyces cattleya. This diagram shows how a simple carbapenem, carbapenem-3-carboxylate, is synthesized from malonyl-CoA and pyrroline-5-carboxylate. For structurally complex carbapenems, such as thienamycin, olivanic acid, epi-thienamycin and carbapenems of the OA-6129 group, uncertainty remains about the mechanism and timing for the inversion of the C-5 carbapenam bridgehead, the desaturation of the C-2/C-3 bond and the attachment of the C-2 and C-6 side chains.

Reactions:
- L-Glutamate => L-Glutamyl 5-phosphate. ATP + L-Glutamate <=> ADP + L-Glutamyl 5-phosphate (R00239, EC 2.7.2.11). Catalysed by glutamate 5-kinase: Deipr_2213.
- L-Glutamyl 5-phosphate => L-Glutamate 5-semialdehyde. L-Glutamate 5-semialdehyde + Orthophosphate + NADP+ <=> L-Glutamyl 5-phosphate + NADPH + H+ (R03313, EC 1.2.1.41). Catalysed by glutamate-5-semialdehyde dehydrogenase: Deipr_2212.
